Organism: Cladophialophora psammophila CBS 110553. Proteins placed by automatic annotation (unreviewed entries).

Sub-pathway: (R)-mevalonate from acetyl-CoA
Step 3 of 3: hydroxymethylglutaryl-CoA reductase (NADPH) (EC 1.1.1.34). Genes: A1O5_10163 (W9X7R3)
  (R)-mevalonate + 2 NADP(+) + CoA = (3S)-3-hydroxy-3-methylglutaryl-CoA + 2 NADPH + 2 H(+) [RHEA:15989]

Pathway: (R)-mevalonate biosynthesis (metabolic intermediate biosynthesis) in Cladophialophora psammophila CBS 110553.
